# Protein export - Thiobacillus denitrificans
KEGG pathway tbd03060
Organism: Thiobacillus denitrificans (Prokaryotes > Bacteria > Betaproteobacteria > Thiobacillus)
Projected from a reference pathway through KEGG orthologs, so not all of it need apply to this organism.
Class: Genetic Information Processing > Folding, sorting and degradation

Genes:
  Tbd_0425: SecY protein [K03076]
  Tbd_0392: SecE subunit of protein translocation complex [K03073]
  Tbd_1141: preprotein translocase SecG subunit [K03075]
  Tbd_2079: preprotein translocase protein SecD [K03072]
  Tbd_2080: preprotein translocase protein SecF [K03074]
  Tbd_2078: preprotein translocase protein YajC [K03210]
  Tbd_2825: preprotein translocase subunit YidC [K03217]
  Tbd_0131: SecA protein [K03070; EC 7.4.2.8]
  Tbd_2402: protein export chaperone SecB [K03071]
  Tbd_2373: Signal recognition particle protein [K03106; EC 3.6.5.4]
  SRP RNA (Tbd_R0014): RNA component of signal recognitionparticle [K01983]
  Tbd_0376: Cell division transporter substrate-binding protein FtsY [K03110]
  Tbd_1704: twin-arginine translocation protein TatA/E [K03116]
  Tbd_1703: twin-arginine translocation protein TatB [K03117]
  Tbd_1702: Sec-independent periplasmic protein translocase [K03118]
  Tbd_2088: peptidase S26A, signal peptidase I [K03100; EC 3.4.21.89]
  Tbd_1858: peptidase A8, signal peptidase II [K03101; EC 3.4.23.36]
